Asparagine biosynthesis in Candidatus Sulfidibacterium hydrothermale

Genome GCF_020149915.1 (Bacteroidota); 1 of 2 orthologous groups present.

- AsnB, Asparagine synthetase B (glutamine-hydrolyzing) (COG0367; EC 6.3.5.4): LA303_RS01270 (WP_240526130.1, 554 aa), LA303_RS09560 (WP_240525057.1, 605 aa)
Not found in this genome: AsnA (COG2502)
